MapMan bin: Carbohydrate metabolism > starch metabolism > degradation > maltose metabolism
Species: Pisum sativum
Database: MapMan bin assignment (PLAZA 5.0)
Identifier: 3.2.3.5
Parent bin: Carbohydrate metabolism > starch metabolism > degradation
Child terms with annotated genes: Carbohydrate metabolism > starch metabolism > degradation > maltose metabolism > cytosolic glucanotransferase (DPE2) (1); Carbohydrate metabolism > starch metabolism > degradation > maltose metabolism > cytosolic alpha-glucan phosphorylase (3)

Carbohydrate metabolism > starch metabolism > degradation > maltose metabolism > cytosolic glucanotransferase (DPE2) (1):
- Psat0s698g0160

Carbohydrate metabolism > starch metabolism > degradation > maltose metabolism > cytosolic alpha-glucan phosphorylase (3):
Psat1g066720 Psat5g162400 Psat1g204400
